Glyoxylate cycle in Streptomyces spectabilis

Class: Carbohydrate metabolism. Proteins placed by automatic annotation (unreviewed entries).

Sub-pathway: (S)-malate from isocitrate
Step 2 of 2: malate synthase (EC 2.3.3.9). Genes: FHS40_008420 (A0A5P2XK32)
  glyoxylate + acetyl-CoA + H2O = (S)-malate + CoA + H(+) [RHEA:18181]
